L-alanine degradation via dehydrogenase pathway in Clavibacter michiganensis subsp. michiganensis

Class: Amino-acid degradation. Proteins placed by automatic annotation (unreviewed entries).

Sub-pathway: NH(3) and pyruvate from L-alanine
Step 1 of 1: alanine dehydrogenase (EC 1.4.1.1). Genes: ald (CMMCAS07_05345, A0A251XLM2)
  L-alanine + NAD(+) + H2O = pyruvate + NH4(+) + NADH + H(+) [RHEA:18405]
